L-homocysteine biosynthesis in candidate division MSBL1 archaeon SCGC-AAA259A05

Class: Amino-acid biosynthesis. Proteins placed by automatic annotation (unreviewed entries).

Sub-pathway: L-homocysteine from S-adenosyl-L-homocysteine
Step 1 of 1: adenosylhomocysteinase (EC 3.13.2.1). Genes: ahcY (AKJ57_00960, A0A133UBF4)
  S-adenosyl-L-homocysteine + H2O = L-homocysteine + adenosine [RHEA:21708]
